EMBL GEMs Moraxella macacae 0408225: Histidine metabolism
Organism: Moraxella macacae 0408225
10 reactions and 9 genes.
The model file names no subsystems; reactions are grouped by the subsystem or pathway that their identifiers have in BiGG, VMH, KEGG or MetaCyc, so a group may be only a fragment of its pathway.

1. Phosphoribosylpyrophosphate synthetase (PRPPS), EC 2.7.6.1
   ATP + Alpha-D-Ribose 5-phosphate <-> AMP + H+ + 5-Phospho-alpha-D-ribose 1-diphosphate  (cytosol)
   Genes: WP_009767149.1

2. ATP phosphoribosyltransferase (ATPPRT), EC 2.4.2.17
   ATP + 5-Phospho-alpha-D-ribose 1-diphosphate -> Diphosphate + 1-(5-Phosphoribosyl)-ATP  (cytosol)
   Genes: WP_009501512.1

3. Phosphoribosyl-ATP pyrophosphatase (PRATPP), EC 3.6.1.31
   H2O + 1-(5-Phosphoribosyl)-ATP -> H+ + Diphosphate + 1-(5-Phosphoribosyl)-AMP  (cytosol)

4. Phosphoribosyl-AMP cyclohydrolase (PRAMPC), EC 3.5.4.19
   H2O + 1-(5-Phosphoribosyl)-AMP -> 1-(5-Phosphoribosyl)-5-[(5-phosphoribosylamino)methylideneamino]imidazole-4-carboxamide  (cytosol)
   Genes: WP_009501357.1

5. 1-(5-phosphoribosyl)-5-[(5-phosphoribosylamino)methylideneamino)imidazole-4-carboxamide isomerase (PRMICI), EC 5.3.1.16
   1-(5-Phosphoribosyl)-5-[(5-phosphoribosylamino)methylideneamino]imidazole-4-carboxamide <-> 5-[(5-phospho-1-deoxyribulos-1-ylamino)methylideneamino]-1-(5-phosphoribosyl)imidazole-4-carboxamide  (cytosol)
   Genes: WP_009766949.1

6. Imidazole-glycerol-3-phosphate synthase (IG3PS), EC 4.1.3.-
   L-Glutamine + 5-[(5-phospho-1-deoxyribulos-1-ylamino)methylideneamino]-1-(5-phosphoribosyl)imidazole-4-carboxamide -> 5-Amino-1-(5-Phospho-D-ribosyl)imidazole-4-carboxamide + D-erythro-1-(Imidazol-4-yl)glycerol 3-phosphate + L-Glutamate + H+  (cytosol)
   Genes: WP_009767068.1 and WP_009767288.1

7. Imidazoleglycerol-phosphate dehydratase (IGPDH), EC 4.2.1.19
   D-erythro-1-(Imidazol-4-yl)glycerol 3-phosphate -> H2O + 3-(Imidazol-4-yl)-2-oxopropyl phosphate  (cytosol)
   Genes: WP_009766973.1

8. Histidinol-phosphate transaminase (HSTPT), EC 2.6.1.9
   L-Glutamate + 3-(Imidazol-4-yl)-2-oxopropyl phosphate -> 2-Oxoglutarate + L-Histidinol phosphate  (cytosol)
   Genes: WP_009501624.1

9. Histidinol-phosphatase (HISTP), EC 3.1.3.15
   H2O + L-Histidinol phosphate -> L-Histidinol + Phosphate  (cytosol)

10. Histidinol dehydrogenase (HISTD), EC 1.1.1.23
   H2O + L-Histidinol + 2 Nicotinamide adenine dinucleotide -> 3 H+ + L-Histidine + 2 Nicotinamide adenine dinucleotide - reduced  (cytosol)
   Genes: WP_009766936.1

Genes: WP_009501512.1, WP_009766936.1, WP_009501624.1, WP_009767068.1, WP_009767288.1, WP_009766973.1, WP_009501357.1, WP_009766949.1, WP_009767149.1